Organism: Fragaria vesca subsp. Vesca
Source: Fvesca_vescaCyc enzyme list, placed on PMN pathways by enzyme name (computationally predicted pathway/genome database)

Reaction steps:
1. L-glutamate + L-cysteine + ATP => γ-L-glutamyl-L-cysteine + ADP + phosphate + H+ (EC 6.3.2.2)
   no enzyme is linked to this step in the database
2. glycine + γ-L-glutamyl-L-cysteine + ATP => glutathione + ADP + phosphate + H+ (EC 6.3.2.3)
   enzyme: glutathione synthetase, encoded by FvH4_6g05260

Genes (1): FvH4_6g05260

This is the pathway glutathione biosynthesis

Identifier: GLUTATHIONESYN-PWY
Pathway class: Reductant Biosynthesis
Part of: γ-glutamyl cycle
Evidence in the reference record: experimental

Summary (from the reference record of this pathway):
General background: The tripeptide thiol glutathione (GSH; L-γ-glutamyl-L-cysteinylglycine) is ubiquitous in the vast majority of organisms. It is considered the most abundant low-molecular weight plant thiol reaching concentrations up to 2-3 mM in the cytoplasm [PMID 11489184]. In plants glutathione is linked to many processes, particularly to such involved in protection against a variety of environmental stresses [PMID 1530873]. Glutathione is an antioxidant that counteracts reactive oxygen species thus reducing oxidative stress. It is recognized as a major player in detoxifying xenobiotics [PMID 16665956] by forming less reactive or storage conjugates catalyzed by GHS S-transferases [PMID 15012285]. Glutathione has also been reported to detoxify air pollutants such as ozone and sulfur dioxide [PMID 16668420]. GHS is discussed as important storage form of reduced sulfur regulating inter-organ sulfur allocation and its biosynthesis seems to be coupled with the sulfate assimilation pathway (see sulfate reduction II (assimilatory)) [PMID 12481075]. Moreover, glutathione appears to act as signaling compound and its homeostasis is crucial for various pathways involved in cellular defense and sulfur metabolism [PMID 11997376]. Another main function of glutathione is to dispose supra-optimal concentrations of heavy metals such as cadmium that might affect enzyme functions and metabolic networks in plants. As a precursor for phytochelatin, the principal metal-binding agent in plants, glutathione is considered a vital component for the detoxification of heavy metals [PMID 16594069] [PMID 11402187]. About the pathway: The biosynthesis of glutathione is universally catalyzed in all organisms by two enzymes, glutamate-cysteine ligase [PMID 7937837] [PMID 15180996] regarded as the rate-limiting step of the pathway [PMID 1112810] and glutathione synthetase [PMID 8612643] [PMID 8914526] [PMID 15302873]. Those two steps comprise the conversion of L- glutamate, L-cysteine, glycine and 2 ATP to glutathione. The regulation of the plant enzymes is unlike those reported from other eucaryotes. For the glutamate-cysteine ligase a conformational change has been observed as means to modify enzyme activities in response to redox conditions. That differs from mammalian enzymes that regulate activity through a regulatory subunit of the enzyme [PMID 15180996].
